Lipid metabolism > fatty acid biosynthesis > endoplasmic reticulum-localized fatty acid elongase (FAE) system > fatty acid elongation complex > condensing enzyme activities > 3-ketoacyl-CoA synthase (KCS)
Punica granatum, MapMan bin assignment (PLAZA 5.0)

Identifier: 5.1.6.1.4.1
Parent bin: Lipid metabolism > fatty acid biosynthesis > endoplasmic reticulum-localized fatty acid elongase (FAE) system > fatty acid elongation complex > condensing enzyme activities

Genes assigned to this bin (18):
PGR004G0669 PGR004G1378 PGR004G1452 PGR004G1822 PGR004G2071 PGR031G0619 PGR042G0241 PGR042G1286 PGR042G1962 PGR042G3802 PGR044G2748 PGR102G0716 PGR102G1219 PGR119G0342 PGR119G1030 PGR119G1299 PGR142G0900 PGR142G3483
